AGORA2 Parabacteroides distasonis ERR1022462: Fatty acid oxidation
Organism: Parabacteroides distasonis ERR1022462
3 reactions and 14 genes.
Reactions are grouped by the subsystem they have in other AGORA2 strains.

1. Acetyl Coenzyme A Carboxylase, EC 6.4.1.2
   Acetyl-CoA + ATP + Bicarbonate → ADP + proton + Malonyl-CoA + hydrogenphosphate  (cytoplasm)
   Genes: ERR1022462.contigs.RAST.CDS.539 or ERR1022462.contigs.RAST.CDS.2965
   Rhea 11311; KEGG R00742; MetaNetX MNXR95219

2. Malonyl Coenzyme A-Acp Transacylase, EC 2.3.1.85
   acyl carrier protein + Malonyl-CoA ⇌ Coenzyme A + Malonyl-[acyl-carrier protein]  (cytoplasm)
   Genes: ERR1022462.contigs.RAST.CDS.2642
   MetaNetX MNXR35619

3. Acetyl Coenzyme A Acp Transacylase, EC 2.3.1.38
   acyl carrier protein + Acetyl-CoA ⇌ Acetyl-ACP + Coenzyme A  (cytoplasm)
   Genes: ERR1022462.contigs.RAST.CDS.3596 and (ERR1022462.contigs.RAST.CDS.388 or ERR1022462.contigs.RAST.CDS.116 or ERR1022462.contigs.RAST.CDS.114 or ERR1022462.contigs.RAST.CDS.218 or ERR1022462.contigs.RAST.CDS.225 or ERR1022462.contigs.RAST.CDS.3285 or ERR1022462.contigs.RAST.CDS.1775 or ERR1022462.contigs.RAST.CDS.222 or ERR1022462.contigs.RAST.CDS.4269 or ERR1022462.contigs.RAST.CDS.386)
   MetaNetX MNXR35617

Genes: ERR1022462.contigs.RAST.CDS.539, ERR1022462.contigs.RAST.CDS.2965, ERR1022462.contigs.RAST.CDS.3596, ERR1022462.contigs.RAST.CDS.388, ERR1022462.contigs.RAST.CDS.116, ERR1022462.contigs.RAST.CDS.114, ERR1022462.contigs.RAST.CDS.218, ERR1022462.contigs.RAST.CDS.225, ERR1022462.contigs.RAST.CDS.3285, ERR1022462.contigs.RAST.CDS.1775, ERR1022462.contigs.RAST.CDS.222, ERR1022462.contigs.RAST.CDS.4269, ERR1022462.contigs.RAST.CDS.386, ERR1022462.contigs.RAST.CDS.2642